AKAP3: predicted functional interactions
Reactome functional interaction network. Organism: Homo sapiens.

AKAP3 has a predicted functional interaction (classifier score) with AKAP4 (0.97), ROPN1 (0.94), ROPN1B (0.91), ROPN1L (0.90).